Rhizobium sp. N741
==================

Carbohydrate-active enzymes of this genome, by CAZy family (locus or protein name [GenBank protein]).
Taxonomy ID: 1703967
Lineage: cellular organisms; Bacteria; Pseudomonadati; Pseudomonadota; Alphaproteobacteria; Hyphomicrobiales; Rhizobiaceae; Rhizobium/Agrobacterium group; Rhizobium; unclassified Rhizobium
Glycoside Hydrolases (GH) in 79 proteins; GlycosylTransferases (GT) in 69 proteins; Polysaccharide Lyases (PL) in 3 proteins; Carbohydrate Esterases (CE) in 6 proteins; Carbohydrate-Binding Modules (CBM) in 10 proteins

GH1 (1): AMK03_CH03876 [ANM42323.1]
GH2 (4): AMK03_CH02517 [ANM41014.1]; AMK03_CH04279 [ANM42710.1]; AMK03_CH00496 [ANM39063.1]; AMK03_CH03945 (LacZ) [ANM42390.1]
GH3 (4): AMK03_PD00350 [ANM43931.1]; AMK03_PC00065 (Bgls-1) [ANM43263.1]; AMK03_CH01865 (NagZ) [ANM40384.1]; AMK03_PE00552 (Bgls-2) [ANM44600.1]
GH4 (2): AMK03_PD00104 (Agal-1) [ANM43685.1]; AMK03_PD00109 (Agal-2) [ANM43690.1]
GH5 (1): AMK03_CH00231 [ANM38803.1]
GH8 (1): AMK03_CH01573 [ANM40120.1]
GH10 (1): AMK03_CH03418 [ANM41881.1]
GH13 (6): AMK03_CH02315 (TreS) [ANM40818.1]; AMK03_PD00008 (TreY) [ANM43589.1]; AMK03_CH00738 (AglA) [ANM39299.1]; AMK03_CH03254 [ANM41721.1]; AMK03_CH03482 (MalL) [ANM41944.1]; AMK03_PE00369 [ANM44417.1]
GH15 (2): AMK03_PE00521 [ANM44569.1]; AMK03_CH02639 (fragment) [ANM41128.1]
GH16 (1): AMK03_CH03579 [ANM42040.1]
GH19 (1): AMK03_CH01319 [ANM39871.1]
GH20 (2): AMK03_PD00407 [ANM43988.1]; AMK03_CH03926 [ANM42371.1]
GH23 (4): AMK03_CH03028 [ANM41506.1]; AMK03_CH03033 [ANM41511.1]; AMK03_CH01420 [ANM39971.1]; AMK03_CH01836 [ANM40358.1]
GH24 (1): AMK03_CH01136 [ANM39692.1]
GH25 (3): AMK03_CH02299 [ANM40802.1]; AMK03_CH01474 [ANM40023.1]; AMK03_CH03037 [ANM41515.1]
GH26 (1): AMK03_CH00074 [ANM38652.1]
GH28 (1): AMK03_PE00387 [ANM44435.1]
GH29 (2): AMK03_PB00057 [ANM42963.1]; AMK03_PE00397 [ANM44445.1]
GH32 (2): AMK03_PD00372 [ANM43953.1]; AMK03_PE00054 [ANM44103.1]
GH33 (1): neuraminidase [ANM44192.1]
GH38 (1): AMK03_PE00564 [ANM44612.1]
GH39 (1): AMK03_PB00065 [ANM42971.1]
GH42 (1): AMK03_CH02818 [ANM41302.1]
GH43+CBM91 (1): AMK03_CH02513 (XynB) [ANM41010.1]
GH51 (1): AMK03_PD00202 (AbfA) [ANM43783.1]
GH77 (1): AMK03_PE00356 [ANM44404.1]
GH78 (1): AMK03_PB00052 [ANM42958.1]
GH88 (1): AMK03_PE00414 (UgL) [ANM44462.1]
GH91 (1): AMK03_PD00373 [ANM43954.1]
GH94 (1): AMK03_PD00412 [ANM43993.1]
GH102 (1): AMK03_CH00009 [ANM38594.1]
GH103 (4): AMK03_CH03038 [ANM41516.1]; AMK03_CH00125 [ANM38701.1]; AMK03_CH04338 [ANM42766.1]; AMK03_CH03790 [ANM42238.1]
GH105 (1): AMK03_PE00388 [ANM44436.1]
GH127 (1): AMK03_CH04071 [ANM42505.1]
GH141 (1): AMK03_CH01396 [ANM39947.1]
GH144 (1): AMK03_CH04291 [ANM42722.1]
GH154 (2): AMK03_CH00077 [ANM38655.1]; AMK03_PE00418 [ANM44466.1]
GH176 (1): AMK03_CH01281 [ANM39835.1]
GHnc (6): AMK03_CH00716 [ANM39277.1]; AMK03_CH00563 [ANM39127.1]; neuraminidase [ANM39658.1]; AMK03_CH03435 [ANM41898.1]; AMK03_CH02765 [ANM41250.1]; AMK03_CH02764 [ANM41249.1]
GHnc+GH13 (1): AMK03_PE00370 (GlgE) [ANM44418.1]
GT1 (4): AMK03_CH03430 (fragment) [ANM41893.1]; AMK03_CH03431 (fragment) [ANM41894.1]; AMK03_PD00037 [ANM43618.1]; AMK03_PD00039 [ANM43620.1]
GT2 (20): AMK03_CH00801 [ANM39360.1]; AMK03_CH03407 [ANM41870.1]; AMK03_CH01571 [ANM40118.1]; AMK03_CH01402 [ANM39953.1]; AMK03_CH03405 [ANM41868.1]; AMK03_CH00285 [ANM38855.1]; AMK03_CH03425 [ANM41888.1]; AMK03_CH00235 [ANM38807.1]; AMK03_PB00044 [ANM42950.1]; AMK03_CH00072 [ANM38650.1]; AMK03_CH03403 [ANM41866.1]; AMK03_CH01394 [ANM39945.1]; AMK03_PD00382 [ANM43963.1]; AMK03_CH01357 [ANM39909.1]; AMK03_CH03426 [ANM41889.1]; AMK03_PC00326 (NodC) [ANM43514.1]; AMK03_CH02920 [ANM41402.1]; AMK03_CH01148 [ANM39704.1]; AMK03_CH03427 [ANM41890.1]; AMK03_CH00784 [ANM39343.1]
GT2+CEnc (1): AMK03_CH03404 [ANM41867.1]
GT4 (14): AMK03_CH03264 [ANM41731.1]; AMK03_CH01280 [ANM39834.1]; AMK03_PD00038 [ANM43619.1]; AMK03_CH03582 [ANM42043.1]; AMK03_CH03419 [ANM41882.1]; AMK03_CH04282 [ANM42713.1]; AMK03_CH04280 [ANM42711.1]; AMK03_CH01393 [ANM39944.1]; AMK03_CH01392 [ANM39943.1]; AMK03_PD00061 [ANM43642.1]; AMK03_CH01590 [ANM40136.1]; AMK03_PE00171 [ANM44220.1]; AMK03_CH03134 (LpcC) [ANM41609.1]; AMK03_CH03581 [ANM42042.1]
GT5 (1): AMK03_CH03826 (GlgA) [ANM42273.1]
GT8 (3): AMK03_CH03689 [ANM42140.1]; AMK03_CH03590 [ANM42051.1]; AMK03_CH03154 [ANM41627.1]
GT19 (1): AMK03_CH01987 (LpxB) [ANM40496.1]
GT20 (1): AMK03_CH00492 (OtsA) [ANM39059.1]
GT25 (1): AMK03_CH01067 [ANM39623.1]
GT26 (2): AMK03_CH01398 (fragment) [ANM39949.1]; AMK03_CH00731 [ANM39292.1]
GT28 (1): AMK03_CH03015 (MurG) [ANM41494.1]
GT30 (1): AMK03_CH00863 [ANM39421.1]
GT35 (1): AMK03_CH03823 (GlgP) [ANM42270.1]
GT41 (1): AMK03_CH00707 [ANM39268.1]
GT51 (6): AMK03_PD00010 [ANM43591.1]; AMK03_CH00150 [ANM38725.1]; AMK03_CH01303 [ANM39855.1]; AMK03_CH01163 [ANM39719.1]; AMK03_CH04244 (MtgA) [ANM42675.1]; AMK03_CH01676 (MrcA) [ANM40216.1]
GT83 (3): AMK03_CH01358 [ANM39910.1]; AMK03_CH01355 [ANM39907.1]; AMK03_CH01356 [ANM39908.1]
GT84+GH189+GH94 (1): AMK03_CH04228 (NdvB) [ANM42659.1]
GT119 (1): AMK03_CH03016 (FtsW) [ANM41495.1]
GT121 (1): AMK03_PE00117 [ANM44166.1]
GTnc (5): AMK03_CH00888 [ANM39446.1]; AMK03_CH00804 [ANM39363.1]; AMK03_CH00796 [ANM39355.1]; AMK03_CH03586 [ANM42047.1]; AMK03_CH03591 [ANM42052.1]
PL3 (1): AMK03_PC00099 [ANM43295.1]
PL33 (1): AMK03_PE00410 [ANM44458.1]
PLnc (1): AMK03_CH01949 [ANM40459.1]
CE4 (3): AMK03_CH03300 [ANM41767.1]; AMK03_CH01508 [ANM40057.1]; AMK03_PC00327 (NodB) [ANM43515.1]
CE9 (1): AMK03_CH04269 (NagA) [ANM42700.1]
CE11 (1): AMK03_CH03007 (LpxC) [ANM41486.1]
CBM48+GH13 (6): AMK03_PE00357 (TreZ) [ANM44405.1]; AMK03_CH03480 [ANM41942.1]; AMK03_CH03828 (Glgx-1) [ANM42275.1]; AMK03_PE00368 (Glgβ-2) [ANM44416.1]; AMK03_CH03824 (Glgβ-1) [ANM42271.1]; AMK03_PD00215 (Glgx-2) [ANM43796.1]
CBM50 (2): AMK03_CH01459 [ANM40009.1]; AMK03_CH03783 [ANM42231.1]
CBM50+CBM50 (1): AMK03_CH01877 [ANM40396.1]